Isopentenyl diphosphate biosynthesis via DXP pathway in Thermogemmata fonticola

Class: Isoprenoid biosynthesis. Proteins placed by automatic annotation (unreviewed entries).

Sub-pathway: isopentenyl diphosphate from 1-deoxy-D-xylulose 5-phosphate
Step 1 of 6: 1-deoxy-D-xylulose-5-phosphate reductoisomerase (EC 1.1.1.267). Genes: dxr (H0921_02785, A0A7V9AAU2)
  2-C-methyl-D-erythritol 4-phosphate + NADP(+) = 1-deoxy-D-xylulose 5-phosphate + NADPH + H(+) [RHEA:13717]
Step 2 of 6: 2-C-methyl-D-erythritol 4-phosphate cytidylyltransferase (EC 2.7.7.60). Genes: ispD (H0921_06390, A0A7V8VD63)
  2-C-methyl-D-erythritol 4-phosphate + CTP + H(+) = 4-CDP-2-C-methyl-D-erythritol + diphosphate [RHEA:13429]
Step 3 of 6: 4-(cytidine 5'-diphospho)-2-C-methyl-D-erythritol kinase (EC 2.7.1.148). Genes: ispE (H0921_10790, A0A7V8VF36)
  4-CDP-2-C-methyl-D-erythritol + ATP = 4-CDP-2-C-methyl-D-erythritol 2-phosphate + ADP + H(+) [RHEA:18437]
Step 4 of 6: 2-C-methyl-D-erythritol 2,4-cyclodiphosphate synthase (EC 4.6.1.12). Genes: ispF (H0921_09200, A0A7V8VE28)
  4-CDP-2-C-methyl-D-erythritol 2-phosphate = 2-C-methyl-D-erythritol 2,4-cyclic diphosphate + CMP [RHEA:23864]
Step 5 of 6: (E)-4-hydroxy-3-methylbut-2-enyl-diphosphate synthase (flavodoxin) (EC 1.17.7.3). Genes: ispG (H0921_01595, A0A7V8VBG5)
  (2E)-4-hydroxy-3-methylbut-2-enyl diphosphate + oxidized [flavodoxin] + H2O + 2 H(+) = 2-C-methyl-D-erythritol 2,4-cyclic diphosphate + reduced [flavodoxin] [RHEA:43604]
Step 6 of 6: 4-hydroxy-3-methylbut-2-enyl diphosphate reductase (EC 1.17.7.4). Genes: ispH (H0921_11910, A0A7V9ACK6)
  isopentenyl diphosphate + 2 oxidized [2Fe-2S]-[ferredoxin] + H2O = (2E)-4-hydroxy-3-methylbut-2-enyl diphosphate + 2 reduced [2Fe-2S]-[ferredoxin] + 2 H(+) [RHEA:24488]
  dimethylallyl diphosphate + 2 oxidized [2Fe-2S]-[ferredoxin] + H2O = (2E)-4-hydroxy-3-methylbut-2-enyl diphosphate + 2 reduced [2Fe-2S]-[ferredoxin] + 2 H(+) [RHEA:24825]
